Organism: Elizabethkingia meningoseptica. Proteins placed by automatic annotation (unreviewed entries).

Member: glycine hydroxymethyltransferase (EC 2.1.2.1). Genes: glyA (BMF97_15125, A0A1V3TXX6)
  (6R)-5,10-methylene-5,6,7,8-tetrahydrofolate + glycine + H2O = (6S)-5,6,7,8-tetrahydrofolate + L-serine [RHEA:15481]
Member: methylenetetrahydrofolate reductase (NADH) (EC 1.5.1.54); methylenetetrahydrofolate reductase [NAD(P)H] (EC 1.5.1.20). Genes: BMF97_08930 (A0A1V3U162)
  (6S)-5-methyl-5,6,7,8-tetrahydrofolate + NAD(+) = (6R)-5,10-methylene-5,6,7,8-tetrahydrofolate + NADH + H(+) [RHEA:19821]
Member: methenyltetrahydrofolate cyclohydrolase (EC 3.5.4.9); methylenetetrahydrofolate dehydrogenase (NADP(+)) (EC 1.5.1.5). Genes: folD (BMF97_16515, A0A1T3F1P5)
  (6R)-5,10-methenyltetrahydrofolate + H2O = (6R)-10-formyltetrahydrofolate + H(+) [RHEA:23700]
  (6R)-5,10-methylene-5,6,7,8-tetrahydrofolate + NADP(+) = (6R)-5,10-methenyltetrahydrofolate + NADPH [RHEA:22812]

Pathway: tetrahydrofolate interconversion (one-carbon metabolism) in Elizabethkingia meningoseptica.
